UDP-alpha-D-glucuronate biosynthesis in Arthrobacter subterraneus

Class: Nucleotide-sugar biosynthesis. Proteins placed by automatic annotation (unreviewed entries).

Sub-pathway: UDP-alpha-D-glucuronate from UDP-alpha-D-glucose
Step 1 of 1: UDP-glucose 6-dehydrogenase (EC 1.1.1.22). Genes: SAMN04488693_10363 (A0A1G8FHC8)
  UDP-alpha-D-glucose + 2 NAD(+) + H2O = UDP-alpha-D-glucuronate + 2 NADH + 3 H(+) [RHEA:23596]
